Organism: Brassica rapa
Source: MapMan bin assignment (PLAZA 5.0)

Component PAP1/TAC3 (1):
BraA01t04526Z

Component PAP10/TrxZ (2):
BraA01t04419Z, BraA05t22856Z

Component PAP11/MURE (1):
BraA09t37033Z

Component FLN2 (1):
BraA07t31142Z

Component PAP2/TAC2 (1):
BraA07t31592Z

Component PAP3/TAC10 (1):
BraA01t02452Z

Component PAP4/FSD3 (2):
BraA09t36348Z, BraA06t26359Z

Component PAP5/TAC12 (1):
BraA05t20047Z

Component PAP6/FLN1 (1):
BraA09t40170Z

Component PAP7/TAC14 (2):
BraA04t18443Z, BraA08t33451Z

Component PAP8/TAC6 (2):
BraA08t34821Z, BraA06t24861Z

Component PAP9/FSD2 (1):
BraA03t10925Z

MapMan bin: RNA biosynthesis > organelle machinery > RNA polymerase activities > plastid-encoded RNA polymerase (PEP) complex > essential co-factor components
Identifier: 15.6.1.2.2
Parent bin: RNA biosynthesis > organelle machinery > RNA polymerase activities > plastid-encoded RNA polymerase (PEP) complex
Child terms with annotated genes: RNA biosynthesis > organelle machinery > RNA polymerase activities > plastid-encoded RNA polymerase (PEP) complex > essential co-factor components > component PAP1/TAC3 (1); RNA biosynthesis > organelle machinery > RNA polymerase activities > plastid-encoded RNA polymerase (PEP) complex > essential co-factor components > component PAP10/TrxZ (2); RNA biosynthesis > organelle machinery > RNA polymerase activities > plastid-encoded RNA polymerase (PEP) complex > essential co-factor components > component PAP11/MURE (1); RNA biosynthesis > organelle machinery > RNA polymerase activities > plastid-encoded RNA polymerase (PEP) complex > essential co-factor components > component FLN2 (1); RNA biosynthesis > organelle machinery > RNA polymerase activities > plastid-encoded RNA polymerase (PEP) complex > essential co-factor components > component PAP2/TAC2 (1); RNA biosynthesis > organelle machinery > RNA polymerase activities > plastid-encoded RNA polymerase (PEP) complex > essential co-factor components > component PAP3/TAC10 (1); RNA biosynthesis > organelle machinery > RNA polymerase activities > plastid-encoded RNA polymerase (PEP) complex > essential co-factor components > component PAP4/FSD3 (2); RNA biosynthesis > organelle machinery > RNA polymerase activities > plastid-encoded RNA polymerase (PEP) complex > essential co-factor components > component PAP5/TAC12 (1); RNA biosynthesis > organelle machinery > RNA polymerase activities > plastid-encoded RNA polymerase (PEP) complex > essential co-factor components > component PAP6/FLN1 (1); RNA biosynthesis > organelle machinery > RNA polymerase activities > plastid-encoded RNA polymerase (PEP) complex > essential co-factor components > component PAP7/TAC14 (2); RNA biosynthesis > organelle machinery > RNA polymerase activities > plastid-encoded RNA polymerase (PEP) complex > essential co-factor components > component PAP8/TAC6 (2); RNA biosynthesis > organelle machinery > RNA polymerase activities > plastid-encoded RNA polymerase (PEP) complex > essential co-factor components > component PAP9/FSD2 (1)
